RNA polymerase - Desulfovibrio sp. G11
KEGG pathway def03020
Organism: Desulfovibrio sp. G11 (Prokaryotes > Bacteria > Thermodesulfobacteriota > Desulfovibrio)
Derived from the reference map by orthology, which does not show that the pathway is active here.
Class: Genetic Information Processing > Transcription

Genes:
- rpoB (CNY67_04720): DNA-directed RNA polymerase subunit beta [K03043; EC 2.7.7.6]
- rpoC (CNY67_04715): DNA-directed RNA polymerase subunit beta' [K03046; EC 2.7.7.6]
- CNY67_10815: DNA-directed RNA polymerase subunit alpha [K03040; EC 2.7.7.6]
- CNY67_01280: DNA-directed RNA polymerase subunit omega [K03060; EC 2.7.7.6]
